Pathway: Amino sugar and nucleotide sugar metabolism - Agrilutibacter terrestris
KEGG pathway lsx00520
Organism: Agrilutibacter terrestris (Prokaryotes > Bacteria > other Gammaproteobacteria > Agrilutibacter)
Genes are placed on KEGG's reference pathway by orthology. The organism may not use every step.
Class: Metabolism > Glycan biosynthesis and metabolism

## UDP-MurNAc biosynthesis, Fru-6P => UDP-MurNAc (module M00995, complete in this genome)
1. D-Fructose 6-phosphate => D-Glucosamine 6-phosphate. L-Glutamine + D-Fructose 6-phosphate <=> L-Glutamate + D-Glucosamine 6-phosphate (R00768, EC 2.6.1.16). Catalysed by glutamine---fructose-6-phosphate transaminase (isomerizing): glmS (H8B22_05325).
2. D-Glucosamine 6-phosphate <=> alpha-D-Glucosamine 1-phosphate. alpha-D-Glucosamine 1-phosphate <=> D-Glucosamine 6-phosphate (R02060, EC 5.4.2.10). Catalysed by phosphoglucosamine mutase: glmM (H8B22_13005).
3. alpha-D-Glucosamine 1-phosphate => N-Acetyl-alpha-D-glucosamine 1-phosphate. Acetyl-CoA + alpha-D-Glucosamine 1-phosphate <=> CoA + N-Acetyl-alpha-D-glucosamine 1-phosphate (R05332, EC 2.3.1.157). Catalysed by bifunctional UDP-N-acetylglucosamine pyrophosphorylase / glucosamine-1-phosphate N-acetyltransferase: glmU (H8B22_05380).
4. N-Acetyl-alpha-D-glucosamine 1-phosphate => UDP-N-acetyl-alpha-D-glucosamine. UTP + N-Acetyl-alpha-D-glucosamine 1-phosphate <=> Diphosphate + UDP-N-acetyl-alpha-D-glucosamine (R00416, EC 2.7.7.23). Catalysed by bifunctional UDP-N-acetylglucosamine pyrophosphorylase / glucosamine-1-phosphate N-acetyltransferase: glmU.
5. UDP-N-acetyl-alpha-D-glucosamine => UDP-N-acetyl-3-(1-carboxyvinyl)-D-glucosamine. Phosphoenolpyruvate + UDP-N-acetyl-alpha-D-glucosamine <=> UDP-N-acetyl-3-(1-carboxyvinyl)-D-glucosamine + Orthophosphate (R00660, EC 2.5.1.7). Catalysed by UDP-N-acetylglucosamine 1-carboxyvinyltransferase: murA (H8B22_02800).
6. UDP-N-acetyl-3-(1-carboxyvinyl)-D-glucosamine => UDP-N-acetylmuramate. UDP-N-acetylmuramate + NAD+ <=> UDP-N-acetyl-3-(1-carboxyvinyl)-D-glucosamine + NADH + H+ (R03191, EC 1.3.1.98). Catalysed by UDP-N-acetylmuramate dehydrogenase: murB (H8B22_01655). Alternatively: UDP-N-acetylmuramate + NADP+ <=> UDP-N-acetyl-3-(1-carboxyvinyl)-D-glucosamine + NADPH + H+ (R03192, EC 1.3.1.98). Catalysed by UDP-N-acetylmuramate dehydrogenase: murB.

## UDP-MurNAc biosynthesis, anhMurNAc => UDP-MurNAc (module M00996, complete in this genome)
1. 1,6-Anhydro-N-acetyl-beta-muramate => N-Acetylmuramic acid 6-phosphate. ATP + 1,6-Anhydro-N-acetyl-beta-muramate + H2O <=> ADP + N-Acetylmuramic acid 6-phosphate (R12755, EC 2.7.1.170). Catalysed by anhydro-N-acetylmuramic acid kinase: H8B22_06475.
2. N-Acetylmuramic acid 6-phosphate => N-Acetylmuramate. N-Acetylmuramic acid 6-phosphate + H2O <=> N-Acetylmuramate + Orthophosphate (R11785, EC 3.1.3.105). Catalysed by N-acetyl-D-muramate 6-phosphate phosphatase: H8B22_13370.
3. N-Acetylmuramate => N-Acetylmuramic acid alpha-1-phosphate. N-Acetylmuramate + ATP <=> N-Acetylmuramic acid alpha-1-phosphate + ADP (R11024, EC 2.7.1.221). Catalysed by N-acetylmuramate 1-kinase: H8B22_02735.
4. N-Acetylmuramic acid alpha-1-phosphate => UDP-N-acetylmuramate. N-Acetylmuramic acid alpha-1-phosphate + UTP <=> UDP-N-acetylmuramate + Diphosphate (R11025, EC 2.7.7.99). Catalysed by N-acetyl-alpha-D-muramate 1-phosphate uridylyltransferase: H8B22_02740.

## UDP-Glc biosynthesis, Glc => UDP-Glc (module M00549, complete in this genome)
1. alpha-D-Glucose => alpha-D-Glucose 6-phosphate. ATP + alpha-D-Glucose <=> ADP + alpha-D-Glucose 6-phosphate (R01786, EC 2.7.1.2). Catalysed by glucokinase: H8B22_07635, glk (H8B22_08550).
2. alpha-D-Glucose 6-phosphate <=> D-Glucose 1-phosphate. D-Glucose 1-phosphate <=> alpha-D-Glucose 6-phosphate (R00959, EC 5.4.2.2). Catalysed by phosphomannomutase / phosphoglucomutase: H8B22_06505.
3. D-Glucose 1-phosphate <=> UDP-glucose. UTP + D-Glucose 1-phosphate <=> Diphosphate + UDP-glucose (R00289, EC 2.7.7.9). Catalysed by UTP--glucose-1-phosphate uridylyltransferase: galU (H8B22_14495).

## GDP-Man biosynthesis, Fru-6P => GDP-Man (module M01000, complete in this genome)
1. D-Fructose 6-phosphate <=> D-Mannose 6-phosphate. D-Mannose 6-phosphate <=> D-Fructose 6-phosphate (R00772, EC 5.3.1.8). Catalysed by mannose-1-phosphate guanylyltransferase / mannose-6-phosphate isomerase: H8B22_04140.
2. D-Mannose 6-phosphate <=> D-Mannose 1-phosphate (R01818, EC 5.4.2.8). Catalysed by phosphomannomutase / phosphoglucomutase: H8B22_06505.
3. D-Mannose 1-phosphate <=> GDP-mannose. GTP + D-Mannose 1-phosphate <=> Diphosphate + GDP-mannose (R00885, EC 2.7.7.13). Catalysed by mannose-1-phosphate guanylyltransferase / mannose-6-phosphate isomerase: H8B22_04140.

## UDP-GlcA/GalA biosynthesis, UDP-Glc => UDP-GlcA => UDP-GalA (module M00999, complete in this genome)
1. UDP-glucose => UDP-glucuronate. UDP-glucose + H2O + 2 NAD+ <=> UDP-glucuronate + 2 NADH + 2 H+ (R00286, EC 1.1.1.22). Catalysed by UDPglucose 6-dehydrogenase: H8B22_00770.
2. UDP-glucuronate <=> UDP-D-galacturonate (R01385, EC 5.1.3.6). Catalysed by UDP-glucuronate 4-epimerase: H8B22_00055, H8B22_07980.

## Further reactions
* UDP-glucose <=> UDP-alpha-D-galactose (R00291, EC 5.1.3.2). Catalysed by UDP-glucose 4-epimerase: galE (H8B22_00065), H8B22_03630.
* UDP-N-acetyl-alpha-D-glucosamine <=> UDP-N-acetyl-D-mannosamine (R00420, EC 5.1.3.14). Catalysed by UDP-N-acetylglucosamine 2-epimerase (non-hydrolysing): wecB (H8B22_04155).
* N-Acetyl-D-glucosamine 6-phosphate => D-Glucosamine 6-phosphate. N-Acetyl-D-glucosamine 6-phosphate + H2O <=> D-Glucosamine 6-phosphate + Acetate (R02059, EC 3.5.1.25). Catalysed by N-acetylglucosamine-6-phosphate deacetylase: nagA (H8B22_07630).
* N-Acetyl-D-glucosamine => N-Acetyl-alpha-D-glucosamine 1-phosphate. N-Acetyl-D-glucosamine + ATP <=> N-Acetyl-alpha-D-glucosamine 1-phosphate + ADP (R08968, EC 2.7.1.162, 2.7.1.-). Catalysed by N-acetylmuramate 1-kinase: H8B22_02735.
* Chitobiose => N-Acetyl-D-glucosamine. Chitobiose + H2O <=> 2 N-Acetyl-D-glucosamine (R00022, EC 3.2.1.52). Catalysed by beta-N-acetylhexosaminidase: nagZ (H8B22_01745).
* alpha-D-Glucose 6-phosphate <=> beta-D-Fructose 6-phosphate (R02740, EC 5.3.1.9). Catalysed by glucose-6-phosphate isomerase: pgi (H8B22_12780).
* alpha-D-Glucose 6-phosphate <=> D-Fructose 6-phosphate (R13199, EC 5.3.1.9). Catalysed by glucose-6-phosphate isomerase: pgi.
* D-Glucose 1-phosphate => dTDP-glucose. dTTP + D-Glucose 1-phosphate <=> Diphosphate + dTDP-glucose (R02328, EC 2.7.7.24). Catalysed by glucose-1-phosphate thymidylyltransferase: rfbA (H8B22_02505).
* D-Mannose => D-Mannose 6-phosphate. Protein N(pi)-phospho-L-histidine + D-Mannose <=> Protein histidine + D-Mannose 6-phosphate (R02630, EC 2.7.1.191). Catalysed by mannose PTS system EIIA component: H8B22_02855.

## Compounds on the reference map, across all species
UDP-glucose; D-Glucose; UDP-N-acetyl-alpha-D-glucosamine; UDP-alpha-D-galactose; D-Fructose 6-phosphate; D-Fructose; GDP-mannose; D-Glucose 1-phosphate; N-Acetyl-D-glucosamine; D-Mannose; UDP-glucuronate; D-Xylose; UDP-D-xylose; D-Glucuronate; UDP-N-acetyl-D-galactosamine; D-Arabinose; L-Arabinose; alpha-D-Glucose; D-Mannose 6-phosphate; GDP-L-fucose; D-Glucosamine; D-Galacturonate; D-Glucosamine 6-phosphate; N-Acetyl-D-glucosamine 6-phosphate; GDP-glucose; alpha-D-Galactose 1-phosphate; Chitin; ADP-glucose; CDP-glucose; UDP-D-galacturonate; D-Mannose 1-phosphate; N-Acetyl-D-mannosamine; alpha-D-Glucose 6-phosphate; Pectin; Chitosan; dTDP-glucose; UDP-L-arabinose; GDP-D-mannuronate; alpha-D-Galactose; L-Fucose; UDP-N-acetylmuramate; N-Acetyl-D-galactosamine; UDP-N-acetyl-D-mannosamine; UDP-apiose; Chitobiose; D-Galactosamine; GDP-L-galactose; 1,4-beta-D-Xylan; Arabinan; N-Acetylmuramate; L-Fucose 1-phosphate; UDP-alpha-D-galactofuranose; alpha-D-Xylose 1-phosphate; beta-L-Arabinose 1-phosphate; 1-Phospho-alpha-D-galacturonate; N-Acetyl-D-mannosamine 6-phosphate; N-Acetyl-alpha-D-glucosamine 1-phosphate; UDP-N-acetyl-3-(1-carboxyvinyl)-D-glucosamine; D-Glucuronate 1-phosphate; D-Glucosaminide; alpha-D-Glucosamine 1-phosphate; N-Acetyl-D-galactosamine 6-phosphate; D-Galactosamine 6-phosphate; UDP-6-sulfoquinovose; GDP-L-gulose; alpha-D-Arabinopyranose 1-phosphate; N-Acetylmuramic acid 6-phosphate; GDP-D-arabinopyranose; N-Acetyl-alpha-D-galactosamine 1-phosphate; UDP-L-arabinofuranose; 1,6-Anhydro-N-acetyl-beta-muramate; N-Acetylmuramic acid alpha-1-phosphate; alpha-D-Galactosamine 1-phosphate

## Modules complete in this genome
* UDP-Glc biosynthesis, Glc => UDP-Glc (M00549)
* UDP-GlcNAc biosynthesis, prokaryotes, Fru-6P => UDP-GlcNAc (M00909)
* UDP-MurNAc biosynthesis, Fru-6P => UDP-MurNAc (M00995)
* UDP-GlcA/GalA biosynthesis, UDP-Glc => UDP-GlcA => UDP-GalA (M00999)
* UDP-MurNAc biosynthesis, anhMurNAc => UDP-MurNAc (M00996)
* GDP-Man biosynthesis, Fru-6P => GDP-Man (M01000)

## Related pathways
* Glycolysis / Gluconeogenesis; Pentose and glucuronate interconversions; Fructose and mannose metabolism; Galactose metabolism; Ascorbate and aldarate metabolism; Starch and sucrose metabolism; Streptomycin biosynthesis; Polyketide sugar unit biosynthesis; Acarbose and validamycin biosynthesis; Lipopolysaccharide biosynthesis; Biosynthesis of various nucleotide sugars; Peptidoglycan biosynthesis
